Cysteine and methionine metabolism - Candidatus Nitrosopelagicus brevis
KEGG pathway nbv00270
Organism: Candidatus Nitrosopelagicus brevis (Prokaryotes > Archaea > Nitrososphaerota > Nitrosopelagicus)
Derived from the reference map by orthology, which does not show that the pathway is active here.
Class: Metabolism > Amino acid metabolism

Methionine degradation (module M00035, partly present)
(1) L-Methionine => S-Adenosyl-L-methionine. Orthophosphate + Diphosphate + S-Adenosyl-L-methionine <=> ATP + L-Methionine + H2O (R00177, EC 2.5.1.6). Catalysed by S-adenosylmethionine synthetase: metK (T478_0095).
(2) S-Adenosyl-L-methionine => S-Adenosyl-L-homocysteine. S-Adenosyl-L-methionine + DNA cytosine <=> S-Adenosyl-L-homocysteine + 5-Methylcytosine in DNA (R04858, EC 2.1.1.37). Catalysed by DNA (cytosine-5)-methyltransferase 1: T478_1407.
(3) S-Adenosyl-L-homocysteine => L-Homocysteine. S-Adenosyl-L-homocysteine + H2O <=> Adenosine + L-Homocysteine (R00192, EC 3.13.2.1). Catalysed by adenosylhomocysteinase: ahcY (T478_0822).
(4) L-Serine + L-Homocysteine => L-Cystathionine. Reaction R01290. No gene is listed for this step.

Further reactions
* 5'-Methylthioadenosine => S-Methyl-5-thio-D-ribose 1-phosphate. 5'-Methylthioadenosine + Orthophosphate <=> Adenine + S-Methyl-5-thio-D-ribose 1-phosphate (R01402, EC 2.4.2.28). Catalysed by 5'-methylthioadenosine phosphorylase: mtnP (T478_0375).
* S-Methyl-5-thio-D-ribose 1-phosphate <=> S-Methyl-5-thio-D-ribulose 1-phosphate (R04420, EC 5.3.1.23). Catalysed by methylthioribose-1-phosphate isomerase: mtnA (T478_0200).
* L-Aspartate => 4-Phospho-L-aspartate. ATP + L-Aspartate <=> ADP + 4-Phospho-L-aspartate (R00480, EC 2.7.2.4). Catalysed by aspartate kinase: T478_1464, T478_0219.
* 4-Phospho-L-aspartate => L-Aspartate 4-semialdehyde. L-Aspartate 4-semialdehyde + Orthophosphate + NADP+ <=> 4-Phospho-L-aspartate + NADPH + H+ (R02291, EC 1.2.1.11). Catalysed by aspartate-semialdehyde dehydrogenase: asd (T478_1310).
* L-Aspartate 4-semialdehyde <=> L-Homoserine. L-Homoserine + NAD+ <=> L-Aspartate 4-semialdehyde + NADH + H+ (R01773, EC 1.1.1.3). Catalysed by homoserine dehydrogenase: T478_0835.
* L-Aspartate 4-semialdehyde <=> L-Homoserine. L-Homoserine + NADP+ <=> L-Aspartate 4-semialdehyde + NADPH + H+ (R01775, EC 1.1.1.3). Catalysed by homoserine dehydrogenase: T478_0835.
* 2-Oxobutanoate <=> (S)-2-Aminobutanoate. (S)-2-Aminobutanoate + 2-Oxoglutarate <=> 2-Oxobutanoate + L-Glutamate (R10991, EC 2.6.1.42). Catalysed by branched-chain amino acid aminotransferase: ilvE (T478_1202), ilvE (T478_0218).
* 3-Sulfino-L-alanine => 3-Sulfinylpyruvate. 3-Sulfino-L-alanine + 2-Oxoglutarate <=> 3-Sulfinylpyruvate + L-Glutamate (R02619, EC 2.6.1.1). Catalysed by aspartate aminotransferase: T478_0471.
* Mercaptopyruvate => Pyruvate. Mercaptopyruvate + Thioredoxin <=> Hydrogen sulfide + Pyruvate + Thioredoxin disulfide (R03105, EC 2.8.1.2). Catalysed by thiosulfate/3-mercaptopyruvate sulfurtransferase: T478_1377, T478_0557.
* L-Cysteine <=> Mercaptopyruvate. L-Cysteine + 2-Oxoglutarate <=> Mercaptopyruvate + Glutamate (R00896, EC 2.6.1.1). Catalysed by aspartate aminotransferase: T478_0471.
* L-Cysteate <=> 3-Sulfopyruvate. L-Cysteate + 2-Oxoglutarate <=> 3-Sulfopyruvate + L-Glutamate (R02433, EC 2.6.1.1). Catalysed by aspartate aminotransferase: T478_0471.
* 3-Phosphonooxypyruvate <=> 3-Phospho-D-glycerate. 3-Phospho-D-glycerate + NAD+ <=> 3-Phosphonooxypyruvate + NADH + H+ (R01513, EC 1.1.1.95). Catalysed by D-3-phosphoglycerate dehydrogenase / 2-oxoglutarate reductase: pdxB (T478_1025).
* (2R)-3-Sulfolactate <=> 3-Sulfopyruvate. (2R)-3-Sulfolactate + NAD+ <=> 3-Sulfopyruvate + NADH + H+ (R07136, EC 1.1.1.37). Catalysed by malate dehydrogenase: T478_0268.
